Urate degradation in Amycolatopsis endophytica

Class: Purine metabolism. Proteins placed by automatic annotation (unreviewed entries).

Sub-pathway: (S)-allantoin from urate
Step 1 of 3: factor independent urate hydroxylase (EC 1.7.3.3). Genes: HNR02_000238 (A0A853AW91)
  urate + O2 + H2O = 5-hydroxyisourate + H2O2 [RHEA:21368]
